Organism: Crossiella cryophila. Proteins placed by automatic annotation (unreviewed entries).

Other members. Genes: HNR67_003695 (A0A7W7CAI1), HNR67_007994 (A0A7W7FWU2)

Pathway: phospholipid metabolism (lipid metabolism) in Crossiella cryophila.
